# Valine, leucine and isoleucine biosynthesis - Anaerocolumna cellulosilytica
KEGG pathway acel00290
Organism: Anaerocolumna cellulosilytica (Prokaryotes > Bacteria > Clostridia > Anaerocolumna)
Genes are placed on KEGG's reference pathway by orthology. The organism may not use every step.
Class: Metabolism > Amino acid metabolism

## Valine/isoleucine biosynthesis, pyruvate => valine / 2-oxobutanoate => isoleucine (module M00019, complete in this genome)
Step 1: Pyruvate => (S)-2-Acetolactate. (S)-2-Acetolactate + CO2 <=> 2 Pyruvate (R00226, EC 2.2.1.6). Catalysed by acetolactate synthase I/II/III large subunit: ilvB (acsn021_21440), acsn021_23140, acsn021_37820; acetolactate synthase I/III small subunit: acsn021_23150, acsn021_33010.
Step 2: (S)-2-Acetolactate <=> 3-Hydroxy-3-methyl-2-oxobutanoic acid (R05071, EC 1.1.1.86). Catalysed by ketol-acid reductoisomerase: ilvC (acsn021_33000).
Step 3: 3-Hydroxy-3-methyl-2-oxobutanoic acid <=> (R)-2,3-Dihydroxy-3-methylbutanoate. (R)-2,3-Dihydroxy-3-methylbutanoate + NADP+ <=> 3-Hydroxy-3-methyl-2-oxobutanoic acid + NADPH + H+ (R04440, EC 1.1.1.86). Catalysed by ketol-acid reductoisomerase: ilvC.
* Alternative to steps 2-3: (S)-2-Acetolactate => (R)-2,3-Dihydroxy-3-methylbutanoate. (R)-2,3-Dihydroxy-3-methylbutanoate + NADP+ <=> (S)-2-Acetolactate + NADPH + H+ (R04439, EC 1.1.1.86). Catalysed by ketol-acid reductoisomerase: ilvC.
Step 4: (R)-2,3-Dihydroxy-3-methylbutanoate => 3-Methyl-2-oxobutanoic acid. (R)-2,3-Dihydroxy-3-methylbutanoate <=> 3-Methyl-2-oxobutanoic acid + H2O (R04441, EC 4.2.1.9). Catalysed by dihydroxy-acid dehydratase: ilvD (acsn021_21430), acsn021_32010.
Step 5: 3-Methyl-2-oxobutanoic acid => L-Valine. L-Valine + 2-Oxoglutarate <=> 3-Methyl-2-oxobutanoic acid + L-Glutamate (R01214, EC 2.6.1.42). Catalysed by branched-chain amino acid aminotransferase: ilvK (acsn021_34600).
Step 6: New starting compound: 2-Oxobutanoate => (S)-2-Aceto-2-hydroxybutanoate. Pyruvate + 2-Oxobutanoate <=> (S)-2-Aceto-2-hydroxybutanoate + CO2 (R08648, EC 2.2.1.6). Catalysed by acetolactate synthase I/II/III large subunit: ilvB, acsn021_23140, acsn021_37820; acetolactate synthase I/III small subunit: acsn021_23150, acsn021_33010.
Step 7: (S)-2-Aceto-2-hydroxybutanoate <=> (R)-3-Hydroxy-3-methyl-2-oxopentanoate (R05069, EC 1.1.1.86). Catalysed by ketol-acid reductoisomerase: ilvC.
Step 8: (R)-3-Hydroxy-3-methyl-2-oxopentanoate <=> (R)-2,3-Dihydroxy-3-methylpentanoate. (R)-2,3-Dihydroxy-3-methylpentanoate + NADP+ <=> (R)-3-Hydroxy-3-methyl-2-oxopentanoate + NADPH + H+ (R05068, EC 1.1.1.86). Catalysed by ketol-acid reductoisomerase: ilvC.
Step 9: (R)-2,3-Dihydroxy-3-methylpentanoate => (S)-3-Methyl-2-oxopentanoic acid. (R)-2,3-Dihydroxy-3-methylpentanoate <=> (S)-3-Methyl-2-oxopentanoic acid + H2O (R05070, EC 4.2.1.9). Catalysed by dihydroxy-acid dehydratase: ilvD, acsn021_32010.
Step 10: (S)-3-Methyl-2-oxopentanoic acid => L-Isoleucine. L-Isoleucine + 2-Oxoglutarate <=> (S)-3-Methyl-2-oxopentanoic acid + L-Glutamate (R02199, EC 2.6.1.42). Catalysed by branched-chain amino acid aminotransferase: ilvK.

## Leucine biosynthesis, 2-oxoisovalerate => 2-oxoisocaproate (module M00432, complete in this genome)
Step 1: 3-Methyl-2-oxobutanoic acid + Acetyl-CoA => alpha-Isopropylmalate. alpha-Isopropylmalate + CoA <=> Acetyl-CoA + 3-Methyl-2-oxobutanoic acid + H2O (R01213, EC 2.3.3.13). Catalysed by 2-isopropylmalate synthase: acsn021_37080.
Step 2: alpha-Isopropylmalate <=> (2R,3S)-3-Isopropylmalate. alpha-Isopropylmalate <=> 2-Isopropylmaleate + H2O (R03968, EC 4.2.1.33). Catalysed by 3-isopropylmalate/(R)-2-methylmalate dehydratase large subunit: leuC (acsn021_32950); 3-isopropylmalate/(R)-2-methylmalate dehydratase small subunit: leuD (acsn021_32940). Then: (2R,3S)-3-Isopropylmalate <=> 2-Isopropylmaleate + H2O (R04001, EC 4.2.1.33). Catalysed by 3-isopropylmalate/(R)-2-methylmalate dehydratase large subunit: leuC; 3-isopropylmalate/(R)-2-methylmalate dehydratase small subunit: leuD.
Step 3: (2R,3S)-3-Isopropylmalate => 4-Methyl-2-oxopentanoate. (2R,3S)-3-Isopropylmalate + NAD+ <=> (2S)-2-Isopropyl-3-oxosuccinate + NADH + H+ (R04426, EC 1.1.1.85). Catalysed by 3-isopropylmalate dehydrogenase: leuB (acsn021_32960). Then: 4-Methyl-2-oxopentanoate + CO2 <=> (2S)-2-Isopropyl-3-oxosuccinate (R01652). Non-enzymatic.

## Isoleucine biosynthesis, pyruvate => 2-oxobutanoate (module M00535, partly present)
Step 1: Pyruvate => (R)-2-Methylmalate. Reaction R07399. No gene is listed for this step.
Step 2: (R)-2-Methylmalate => 2-Methylmaleate. (R)-2-Methylmalate <=> 2-Methylmaleate + H2O (R03896, EC 4.2.1.35). Catalysed by 3-isopropylmalate/(R)-2-methylmalate dehydratase large subunit: leuC; 3-isopropylmalate/(R)-2-methylmalate dehydratase small subunit: leuD.
Step 3: 2-Methylmaleate => D-erythro-3-Methylmalate. 2-Methylmaleate + H2O <=> D-erythro-3-Methylmalate (R03898, EC 4.2.1.35). Catalysed by 3-isopropylmalate/(R)-2-methylmalate dehydratase large subunit: leuC; 3-isopropylmalate/(R)-2-methylmalate dehydratase small subunit: leuD.
Step 4: D-erythro-3-Methylmalate => 2-Oxobutanoate. 2-Oxobutanoate + CO2 + NADH + H+ <=> D-erythro-3-Methylmalate + NAD+ (R00994, EC 1.1.1.85). Catalysed by 3-isopropylmalate dehydrogenase: leuB.

## Further reactions
* L-Threonine => 2-Oxobutanoate. L-Threonine <=> 2-Oxobutanoate + Ammonia (R00996, EC 4.3.1.19). Catalysed by threonine dehydratase: acsn021_26750.
* 3-Methyl-2-oxobutanoic acid <=> L-Valine. L-Valine + Pyruvate <=> 3-Methyl-2-oxobutanoic acid + L-Alanine (R01215, EC 2.6.1.66). Catalysed by alanine-synthesizing transaminase: acsn021_14450.
* L-Leucine <=> 4-Methyl-2-oxopentanoate. L-Leucine + 2-Oxoglutarate <=> 4-Methyl-2-oxopentanoate + L-Glutamate (R01090, EC 2.6.1.42). Catalysed by branched-chain amino acid aminotransferase: ilvK.

## Modules complete in this genome
* Valine/isoleucine biosynthesis, pyruvate => valine / 2-oxobutanoate => isoleucine (M00019)
* Isoleucine biosynthesis, threonine => 2-oxobutanoate => isoleucine (M00570)
* Leucine biosynthesis, 2-oxoisovalerate => 2-oxoisocaproate (M00432)
